Organism: Triticum dicoccoides
Source: MapMan bin assignment (PLAZA 5.0)

Genes assigned to this bin (1):
- TRIDC4AG037820

MapMan bin: RNA processing > RNA surveillance > exosome complex > EXO9 core complex > component RRP43
Identifier: 16.4.1.1.4
Parent bin: RNA processing > RNA surveillance > exosome complex > EXO9 core complex
